DNA replication - Lutzomyia longipalpis
KEGG pathway lll03030
Organism: Lutzomyia longipalpis (Eukaryotes > Animals > Insects > Diptera)
The steps and any description are KEGG's general ones. This genome's genes are matched to them by orthology.
Only part of this genome's gene assignments is listed here.
Class: Genetic Information Processing > Replication and repair

Genes
- Mcm5 (129787786): DNA replication licensing factor MCM5 [K02209; EC 5.6.2.3]
- dpa (129792374): DNA replication licensing factor MCM4 [K02212; EC 5.6.2.3]
- DNApol-alpha180 (129787666): DNA polymerase alpha subunit A [K02320; EC 2.7.7.7]
- DNApol-alpha73 (129787963): DNA polymerase alpha subunit B [K02321]
- DNApol-epsilon255 (129786766): DNA polymerase epsilon subunit 1 [K02324; EC 2.7.7.7]
- DNApol-epsilon58 (129797551): DNA polymerase epsilon subunit 2 [K02325; EC 2.7.7.7]
- Chrac-14 (129793989): DNA polymerase epsilon subunit 3 [K02326; EC 2.7.7.7]
- PolD1 (129795463): DNA polymerase delta subunit 1 [K02327; EC 2.7.7.7]
- PolD2 (129786702): DNA polymerase delta subunit 2 [K02328]
- Mcm2 (129796775): DNA replication licensing factor MCM2 [K02540; EC 5.6.2.3]
- Mcm3 (129786653): DNA replication licensing factor MCM3 [K02541; EC 5.6.2.3]
- Mcm6 (129789600): DNA replication licensing factor MCM6 [K02542; EC 5.6.2.3]
- Prim2 (129792725): DNA primase large subunit [K02685]
- mtSSB (129786394): single-strand DNA-binding protein [K03111]
- 129789999: DNA polymerase delta subunit 3 [K03504]
- PolE4 (129792996): DNA polymerase epsilon subunit 4 [K03506; EC 2.7.7.7]
- Fen1 (129795409): flap endonuclease-1 [K04799; EC 3.1.-.-]
- PCNA (129789746): proliferating cell nuclear antigen [K04802]
- RpA-70 (129793630): replication factor A1 [K07466]
- RPA2 (129797113): replication factor A2 [K10739]
- 129788799: replication factor A3 [K10740]
- Dna2 (129787107): DNA replication ATP-dependent helicase/nuclease Dna2 [K10742; EC 5.6.2.3, 3.1.-.-]
- 129790570: ribonuclease H2 subunit A [K10743; EC 3.1.26.4]
- 129788050: ribonuclease H2 subunit B [K10744]
- 129795747: ribonuclease H2 subunit C [K10745]
- DNAlig1 (129789320): DNA ligase 1 [K10747; EC 6.5.1.1, 6.5.1.6, 6.5.1.7]
- Gnf1 (129794140): replication factor C subunit 1 [K10754]
- 129786110: replication factor C subunit 2/4 [K10755]
- RfC4 (129793447): replication factor C subunit 2/4 [K10755]
- RfC38 (129790315): replication factor C subunit 3/5 [K10756]
- RfC3 (129791104): replication factor C subunit 3/5 [K10756]
